Propanoate metabolism in Delftia acidovorans CCUG 15835
Subsystem of AGORA2 Delftia acidovorans CCUG 15835, a genome-scale metabolic model of Delftia acidovorans CCUG 15835, version 2.01. It holds 18 reactions and 63 genes.

1. 2-Hydroxybutyrate:NAD+ Oxidoreductase, EC 1.1.1.27
   2-Hydroxybutyrate + NAD+ ⇌ 2-Oxobutanoate + H+ + NADH  (cytosol)
   Genes: HMPREF9702_RS06785 or HMPREF9702_RS29095 or HMPREF9702_RS02365 or HMPREF9702_RS12345 or HMPREF9702_RS27625

2. Acetoacetyl Coenzyme A:Acetate Coa-Transferase, EC 6.2.1.16
   Acetoacetate + ATP + CoA → Acetoacetyl-CoA + AMP + Diphosphate  (cytosol)
   Genes: (HMPREF9702_RS24455 or HMPREF9702_RS22930 or WP_016454695.1 or WP_034348626.1) or (HMPREF9702_RS28495 and (HMPREF9702_RS07740 or HMPREF9702_RS26650 or HMPREF9702_RS24725 or HMPREF9702_RS22670 or HMPREF9702_RS30440 or HMPREF9702_RS24695 or WP_016449826.1 or HMPREF9702_RS23940 or HMPREF9702_RS22335 or HMPREF9702_RS24885 or HMPREF9702_RS06685 or HMPREF9702_RS30250 or HMPREF9702_RS12970 or WP_016451850.1 or HMPREF9702_RS12390 or HMPREF9702_RS24285 or HMPREF9702_RS06380 or HMPREF9702_RS04870 or HMPREF9702_RS20275 or HMPREF9702_RS26830 or HMPREF9702_RS07200 or HMPREF9702_RS08075 or HMPREF9702_RS23825 or HMPREF9702_RS21400 or HMPREF9702_RS19725 or HMPREF9702_RS26785 or HMPREF9702_RS20750))

3. ATP:branched-chain-fatty-acid 1-phosphotransferase
   ATP + H+ + Isobutyrate, 2-Methylpropanoate ⇌ 2-Methylpropanoyl phosphate + ADP  (cytosol)
   Genes: WP_016450530.1

4. Methylmalonyl-CoA mutase, EC 5.4.99.2
   Succinyl-CoA ⇌ (R)-methylmalonyl-CoA(5-)  (cytosol)
   Genes: WP_016446051.1 or HMPREF9702_RS07730

5. methylmalonyl-CoA epimerase, EC 5.1.99.1
   (R)-methylmalonyl-CoA(5-) ⇌ (S)-methylmalonyl-CoA(5-)  (cytosol)
   Genes: HMPREF9702_RS07645

6. (S)-Methylmalonyl-CoA hydrolase
   H2O + (S)-methylmalonyl-CoA(5-) ⇌ Methylmalonate + CoA + H+  (cytosol)
   Genes: HMPREF9702_RS19305 or HMPREF9702_RS27900

7. S 2 Methyl 3 oxopropanoyl CoA pyruvate carboxyltransferase
   (S)-methylmalonyl-CoA(5-) + Pyruvate ⇌ Oxaloacetate + Propanoyl-CoA  (cytosol)
   Genes: WP_012203510.1 or HMPREF9702_RS05980

8. Malonyl CoA pyruvate carboxytransferase
   Malonyl-CoA + Pyruvate ⇌ Acetyl-CoA + Oxaloacetate  (cytosol)
   Genes: WP_012203510.1 or HMPREF9702_RS05980

9. 2-Methylcitrate Synthase, EC 2.3.3.5
   H2O + Oxaloacetate + Propanoyl-CoA → 2-methylcitrate(3-) + CoA + H+  (cytosol)
   Genes: HMPREF9702_RS27895 or WP_016452714.1

10. 2-methylcitrate dehydratase, EC 4.2.1.79
   2-methylcitrate(3-) → (Z)-but-2-ene-1,2,3-tricarboxylate + H2O  (cytosol)
   Genes: HMPREF9702_RS27890

11. 2-methylisocitrate dehydratase, EC 4.2.1.99
   (Z)-but-2-ene-1,2,3-tricarboxylate + H2O → (2S,3R)-3-hydroxybutane-1,2,3-tricarboxylate  (cytosol)

12. methylisocitrate lyase, EC 4.1.3.30
   (2S,3R)-3-hydroxybutane-1,2,3-tricarboxylate ⇌ Pyruvate + Succinate  (cytosol)
   Genes: WP_016454014.1

13. Propionyl-CoA carboxylase, EC 6.4.1.3
   ATP + Bicarbonate + Propanoyl-CoA → ADP + H+ + (S)-methylmalonyl-CoA(5-) + phosphate  (cytosol)
   Genes: HMPREF9702_RS07715 or HMPREF9702_RS07720

14. Phosphate acetyltransferase, EC 2.3.1.8
   phosphate + Propanoyl-CoA → CoA + Propanoyl phosphate  (cytosol)
   Genes: HMPREF9702_RS17485 or WP_016450078.1 or WP_016453974.1 or HMPREF9702_RS12165

15. Propionate kinase, EC 2.7.2.1
   ADP + Propanoyl phosphate ⇌ ATP + Propionate  (cytosol)
   Genes: HMPREF9702_RS12160 or WP_016453973.1

16. Acetate Coenzyme A Ligase (ADP-Forming), EC 6.2.1.13
   ATP + CoA + Propionate → ADP + phosphate + Propanoyl-CoA  (cytosol)
   Genes: (WP_016451709.1 or HMPREF9702_RS14945) and (HMPREF9702_RS30535 or WP_016445177.1)

17. Acetyl Coenzyme A Synthase (Propionate), EC 6.2.1.17
   ATP + CoA + Propionate → AMP + Propanoyl-CoA + Diphosphate  (cytosol)
   Genes: HMPREF9702_RS14945 or WP_016451709.1

18. 3-Oxopropanoate:NADP+ oxidoreductase (decarboxylating, CoA-acetylating)
   CoA + 3-oxopropanoate + NADP+ ⇌ H+ + Malonyl-CoA + NADPH  (cytosol)
   Genes: WP_016447765.1 or HMPREF9702_RS02735

Genes: HMPREF9702_RS06785, HMPREF9702_RS29095, HMPREF9702_RS02365, HMPREF9702_RS12345, HMPREF9702_RS27625, HMPREF9702_RS24455, HMPREF9702_RS22930, WP_016454695.1, WP_034348626.1, HMPREF9702_RS28495, HMPREF9702_RS07740, HMPREF9702_RS26650, HMPREF9702_RS24725, HMPREF9702_RS22670, HMPREF9702_RS30440, HMPREF9702_RS24695, WP_016449826.1, HMPREF9702_RS23940, HMPREF9702_RS22335, HMPREF9702_RS24885, HMPREF9702_RS06685, HMPREF9702_RS30250, HMPREF9702_RS12970, WP_016451850.1, HMPREF9702_RS12390, HMPREF9702_RS24285, HMPREF9702_RS06380, HMPREF9702_RS04870, HMPREF9702_RS20275, HMPREF9702_RS26830, HMPREF9702_RS07200, HMPREF9702_RS08075, HMPREF9702_RS23825, HMPREF9702_RS21400, HMPREF9702_RS19725, HMPREF9702_RS26785, HMPREF9702_RS20750, WP_016451709.1, HMPREF9702_RS14945, HMPREF9702_RS30535, WP_016445177.1, WP_016450530.1, WP_012203510.1, HMPREF9702_RS05980, HMPREF9702_RS27890, WP_016454014.1, HMPREF9702_RS27895, WP_016452714.1, HMPREF9702_RS19305, HMPREF9702_RS27900, HMPREF9702_RS07645, WP_016446051.1, HMPREF9702_RS07730, WP_016447765.1, HMPREF9702_RS02735, HMPREF9702_RS12160, WP_016453973.1, HMPREF9702_RS07715, HMPREF9702_RS07720, HMPREF9702_RS17485, WP_016450078.1, WP_016453974.1, HMPREF9702_RS12165